7-cyano-7-deazaguanine biosynthesis in Polaribacter haliotis

Class: Purine metabolism. Proteins placed by automatic annotation (unreviewed entries).

Member: 6-carboxytetrahydropterin synthase (EC 4.1.2.50). Genes: H9I45_11970 (A0A7L8ADI2), H9I45_04135 (A0A7L8AI48)
  7,8-dihydroneopterin 3'-triphosphate + H2O = 6-carboxy-5,6,7,8-tetrahydropterin + triphosphate + acetaldehyde + 2 H(+) [RHEA:27966]
Member: 7-carboxy-7-deazaguanine synthase (EC 4.3.99.3). Genes: queE (H9I45_00215, A0A7L8AFZ1)
  6-carboxy-5,6,7,8-tetrahydropterin + H(+) = 7-carboxy-7-carbaguanine + NH4(+) [RHEA:27974]
